Organism: Aquirufa antheringensis. Proteins placed by automatic annotation (unreviewed entries).

Sub-pathway: D-glyceraldehyde 3-phosphate and glycerone phosphate from D-glucose
Step 2 of 4: glucose-6-phosphate isomerase (EC 5.3.1.9). Genes: pgi (EWU20_07375, A0A4Q9BDK0)
  alpha-D-glucose 6-phosphate = beta-D-fructose 6-phosphate [RHEA:11816]
Step 3 of 4: 6-phosphofructokinase (EC 2.7.1.11). Genes: pfkA (EWU20_07095, A0A4Q9BB99)
  beta-D-fructose 6-phosphate + ATP = beta-D-fructose 1,6-bisphosphate + ADP + H(+) [RHEA:16109]
Step 4 of 4: fructose-bisphosphate aldolase (EC 4.1.2.13). Genes: fbaA (EWU20_02380, A0A4V2IWA6)
  beta-D-fructose 1,6-bisphosphate = D-glyceraldehyde 3-phosphate + dihydroxyacetone phosphate [RHEA:14729]

Sub-pathway: D-glyceraldehyde 3-phosphate from glycerone phosphate
Step 1 of 1: triose-phosphate isomerase (EC 5.3.1.1). Genes: tpiA (EWU20_01930, A0A4Q9BHP1)
  D-glyceraldehyde 3-phosphate = dihydroxyacetone phosphate [RHEA:18585]

Sub-pathway: pyruvate from D-glyceraldehyde 3-phosphate
Step 2 of 5: phosphoglycerate kinase (EC 2.7.2.3). Genes: pgk (EWU20_05955, A0A4Q9BAS5)
  (2R)-3-phosphoglycerate + ATP = (2R)-3-phospho-glyceroyl phosphate + ADP [RHEA:14801]
Step 3 of 5: phosphoglycerate mutase (2,3-diphosphoglycerate-dependent) (EC 5.4.2.11); phosphoglycerate mutase (2,3-diphosphoglycerate-independent) (EC 5.4.2.12). Genes: gpmI (EWU20_00510, A0A4V2IW74)
  (2R)-2-phosphoglycerate = (2R)-3-phosphoglycerate [RHEA:15901]
Step 4 of 5: phosphopyruvate hydratase (EC 4.2.1.11). Genes: eno (EWU20_00520, A0A4Q9BG77)
  (2R)-2-phosphoglycerate = phosphoenolpyruvate + H2O [RHEA:10164]
Step 5 of 5: pyruvate kinase (EC 2.7.1.40). Genes: pyk (EWU20_09565, A0A4Q9B9B6)
  pyruvate + ATP = phosphoenolpyruvate + ADP + H(+) [RHEA:18157]

Pathway: glycolysis (carbohydrate degradation) in Aquirufa antheringensis.
